Organism: Canis lupus familiaris

Receptors in cell-cell communication lists:
PTPRC: listed by ConnectomeDB2025; inferred from the human pair; PMID 12115612, 7537381

Ligand: CD22